EMBL GEMs Flavobacterium beibuense F44 8: Tyrosine, Tryptophan, and Phenylalanine Metabolism
Organism: Flavobacterium beibuense F44 8
18 reactions and 18 genes.
The model file names no subsystems; reactions are grouped by the subsystem or pathway that their identifiers have in BiGG, VMH, KEGG or MetaCyc, so a group may be only a fragment of its pathway.

1. 3-deoxy-D-arabino-heptulosonate 7-phosphate synthetase (DDPA), EC 2.5.1.54
   D-Erythrose 4-phosphate + H2O + Phosphoenolpyruvate -> 2-Dehydro-3-deoxy-D-arabino-heptonate 7-phosphate + Phosphate  (cytosol)
   Genes: WP_035134214.1

2. 3-dehydroquinate synthase (DHQS), EC 4.2.3.4
   2-Dehydro-3-deoxy-D-arabino-heptonate 7-phosphate -> 3-Dehydroquinate + Phosphate  (cytosol)
   Genes: WP_035130798.1

3. 3-dehydroquinate dehydratase, irreversible (DHQTi), EC 4.2.1.10
   3-Dehydroquinate -> 3-Dehydroshikimate + H2O  (cytosol)
   Genes: WP_035130673.1

4. Shikimate dehydrogenase (SHK3Dr), EC 1.1.1.282
   3-Dehydroshikimate + H+ + NADPH <-> NADP+ + Shikimate  (cytosol)
   Genes: WP_035132567.1

5. Shikimate kinase (SHKK), EC 2.7.1.71
   ATP + Shikimate -> ADP + H+ + Shikimate 5-phosphate  (cytosol)
   Genes: WP_035135833.1

6. 3-phosphoshikimate 1-carboxyvinyltransferase (PSCVT), EC 2.5.1.19
   Phosphoenolpyruvate + Shikimate 5-phosphate <-> 5-O-(1-Carboxyvinyl)-3-phosphoshikimate + Phosphate  (cytosol)
   Genes: WP_035133881.1

7. Chorismate synthase (CHORS), EC 4.2.3.5
   5-O-(1-Carboxyvinyl)-3-phosphoshikimate -> Chorismate + Phosphate  (cytosol)
   Genes: WP_035130969.1

8. Anthranilate synthase (ANS), EC 4.1.3.27
   Chorismate + L-Glutamine -> Anthranilate + L-Glutamate + H+ + Pyruvate  (cytosol)
   Genes: WP_035134206.1 or WP_052123399.1 or (WP_035130545.1 and WP_052123399.1)

9. Anthranilate phosphoribosyltransferase (ANPRT), EC 2.4.2.18
   Anthranilate + 5-Phospho-alpha-D-ribose 1-diphosphate -> Diphosphate + N-(5-Phospho-D-ribosyl)anthranilate  (cytosol)
   Genes: WP_035134206.1 or WP_052123399.1

10. Phosphoribosylanthranilate isomerase (irreversible) (PRAIi), EC 5.3.1.24
   N-(5-Phospho-D-ribosyl)anthranilate -> 1-(2-Carboxyphenylamino)-1-deoxy-D-ribulose 5-phosphate  (cytosol)
   Genes: WP_035134210.1

11. Indole-3-glycerol-phosphate synthase (IGPS), EC 4.1.1.48
   1-(2-Carboxyphenylamino)-1-deoxy-D-ribulose 5-phosphate + H+ -> C'-(3-Indolyl)-glycerol 3-phosphate + CO2 + H2O  (cytosol)
   Genes: WP_035134208.1

12. Tryptophan synthase (indoleglycerol phosphate) (TRPS1), EC 4.2.1.20
   C'-(3-Indolyl)-glycerol 3-phosphate + L-Serine -> Glyceraldehyde 3-phosphate + H2O + L-Tryptophan  (cytosol)
   Genes: WP_052123401.1 or (WP_035134212.1 and WP_052123401.1)

13. Tryptophan synthase (indoleglycerol phosphate) (TRPS3), EC 4.2.1.20
   C'-(3-Indolyl)-glycerol 3-phosphate -> Glyceraldehyde 3-phosphate + Indole  (cytosol)
   Genes: WP_052123401.1

14. Tryptophan synthase (indole) (TRPS2), EC 4.2.1.20
   Indole + L-Serine -> H2O + L-Tryptophan  (cytosol)
   Genes: WP_035134212.1

15. Phenylalanine transaminase (PHETA1), EC 2.6.1.9
   2-Oxoglutarate + L-Phenylalanine <-> L-Glutamate + Phenylpyruvate  (cytosol)
   Genes: WP_035133785.1 or WP_035133897.1 or WP_035135035.1

16. Tyrosine transaminase (TYRTA), EC 2.6.1.1, 2.6.1.5, 2.6.1.57
   2-Oxoglutarate + L-Tyrosine <-> 3-(4-Hydroxyphenyl)pyruvate + L-Glutamate  (cytosol)
   Genes: WP_035133785.1 or WP_035133897.1 or WP_035135035.1

17. Chorismate mutase (CHORM), EC 5.4.99.5
   Chorismate -> Prephenate  (cytosol)
   Genes: WP_035133899.1 or WP_035134214.1

18. Prephenate dehydratase (PPNDH), EC 4.2.1.91
   H+ + Prephenate -> CO2 + H2O + Phenylpyruvate  (cytosol)
   Genes: WP_035133899.1